DIMBOA-glucoside biosynthesis

Organism: Zea mays Ms71
Source: MaizeGDB_E2P2_Ms71 E2P2 pathway table (computationally predicted pathway/genome database)

Reactions in order:
1. DIBOA-β-D-glucoside + dioxygen + 2-oxoglutarate => TRIBOA-β-D-glucoside + succinate + CO2 (EC 1.14.11.59; RXN-6685)
   no enzyme is linked to this step in the database
2. S-adenosyl-L-methionine + TRIBOA-β-D-glucoside => DIMBOA-β-D-glucoside + S-adenosyl-L-homocysteine + H+ (EC 2.1.1.241; RXN-6687)
   enzyme: 2,4,7-trihydroxy-1,4-benzoxazin-3-one-glucoside 7-O-methyltransferase, encoded by Zm00035ab174980, Zm00035ab175000, Zm00035ab175750

Genes (3): Zm00035ab174980, Zm00035ab175000, Zm00035ab175750

Identifier: PWY-6950
Synonyms: DIMBOA biosynthesis
Pathway class: Phytoalexin Biosynthesis
Linked pathways: DIMBOA-β-D-glucoside -> S-adenosyl-L-methionine + DIMBOA-β-D-glucoside => H+ + HMDBOA-Glc + S-adenosyl-L-homocysteine; DIBOA-glucoside biosynthesis
Expected taxonomic range: Magnoliopsida
Expected taxonomic range: Magnoliopsida
References: PMID 18192444, 12359519, 19577780, 10804466, 12239364

Summary (from the reference record of this pathway):
General Background Benzoxazinoids were identified in the early 1960s as secondary metabolites of the grasses (including the major agricultural crops maize (Zea mays), wheat (Triticum aestivum), and rye (Secale cereale)) that function as natural pesticides and exhibit allelopathic properties [PMID 10804466]. Benzoxazinoids are synthesized in two subfamilies of the Poaceae and sporadically in single species of the dicots [PMID 19577780]. They play an important role in defense against pests such as insects, pathogenic fungi and bacteria. The most common benzoxazinoids are DIBOA and DIMBOA. Since the aglycone benzoxazinoids are autotoxic, they are stored in glucosylated forms that have reduced chemical reactivity [PMID 10804466]. The glucosides are stored in the vacuoles [PMID 12239364]. This allows the plants to store the toxic compounds in anticipation of pathogen attacks, prompting the suggestion to name these compounds "phytoanticipins". For the sythesis of DIBOA-β-D-glucoside, please see DIBOA-glucoside biosynthesis. About This Pathway While DIBOA is the main benzoxazinoid in some plants, including barley, in most other benzoxazinoid-producing plants, such as maize, DIBOA-β-D-glucoside is further converted to DIMBOA-β-D-glucoside [PMID 19577780] by a two-step hydroxylation/methylation at position C7, catalyzed by Bx6 and Bx7, respectively [PMID 18192444]. In addition, DIMBOA-β-D-glucoside has been reported to be further methylated in maize into HMDBOA-glucoside [PMID 12359519]. HMDBOA-glucoside is relatively lipophilic amongst benzoxazinoid glucosides, a property that may affect its absorption by pathogens at the site of interaction [PMID 12359519]. A number of defense reaction elicitors (chitin and chitosan fragments, heavy metal ions such as copper and jasmonic acid) have been shown to lead to the production of HDMBOA-glucoside in wheat, maize and Job's Tears plants [PMID 11314951, 12359519].
